Organism: Fragaria vesca
Source: MapMan bin assignment (PLAZA 5.0)

Subgroup 1 (2):
FvH4_7g19130, FvH4_6g16060

Substrate adaptor of regulatory SCF ubiquitin ligase (4):
FvH4_3g45300, FvH4_6g21491, FvH4_6g30930, FvH4_6g30950

Substrate adaptor of regulatory SCF ubiquitin ligase (2):
FvH4_1g03541, FvH4_3g45191

MapMan bin: Secondary metabolism > phenolics > p-coumaroyl-CoA biosynthesis > phenylalanine ammonia lyase activity
Identifier: 9.2.1.1
Parent bin: Secondary metabolism > phenolics > p-coumaroyl-CoA biosynthesis
Child terms with annotated genes: Secondary metabolism > phenolics > p-coumaroyl-CoA biosynthesis > phenylalanine ammonia lyase activity > phenylalanine ammonia lyase (PAL) (2); Secondary metabolism > phenolics > p-coumaroyl-CoA biosynthesis > phenylalanine ammonia lyase activity > substrate adaptor of regulatory SCF ubiquitin ligase (KFB-PAL) (4); Secondary metabolism > phenolics > p-coumaroyl-CoA biosynthesis > phenylalanine ammonia lyase activity > substrate adaptor of regulatory SCF ubiquitin ligase (SAGL1) (2)
